Vesicle trafficking > post-Golgi trafficking > target membrane fusion > membrane fusion complexes > Qbc-type SNARE components > SNAP25-group component
Tripterygium wilfordii, MapMan bin assignment (PLAZA 5.0)

Identifier: 22.3.5.1.3.1
Parent bin: Vesicle trafficking > post-Golgi trafficking > target membrane fusion > membrane fusion complexes > Qbc-type SNARE components

Genes assigned to this bin (4):
- TWI15G0087
- TWI79G0951
- TWI60G1200
- TWI31G0711
